Nitrogen metabolism in Solimonas flava DSM 18980
Subsystem of EMBL GEMs Solimonas flava DSM 18980, a genome-scale metabolic model of Solimonas flava DSM 18980. It holds 8 reactions and 8 genes.
The model file names no subsystems; reactions are grouped by the subsystem or pathway that their identifiers have in BiGG, VMH, KEGG or MetaCyc, so a group may be only a fragment of its pathway.

reaction | equation | compartment | EC | gene rule | PMID
AGMDA: Agmatine deaminase | Agmatine + H2O => H+ + Ammonium + N-Carbamoylputrescine | cytosol | 3.5.3.12 | WP_028007873.1 | -
CBPAH: N-carbamoylputrescine amidohydrolase | 2 H+ + 2 H2O + N-Carbamoylputrescine => Bicarbonate + Ammonium + Putrescine | cytosol | - | WP_028007874.1 | -
ALLTN: Allantoinase | Allantoin + H2O => Allantoate + H+ | cytosol | 3.5.2.5 | WP_028007756.1 or WP_028007933.1 or WP_028009587.1 | -
GLYCL_2: GLYCL 2 | CO2 + 5,10-Methylenetetrahydrofolate + NADH + Ammonium => Glycine + NAD+ + 5,6,7,8-Tetrahydrofolate | cytosol | 2.1.2.10 | WP_028007908.1 | -
NODOx: Nitric oxide dioxygenase | NADH + 2 Nitric oxide + 2 O2 => H+ + NAD+ + 2 Nitrate | cytosol | 1.14.12.17 | WP_051278075.1 | -
NAR_syn: Ferredoxin-nitrate reductase | 2 H+ + Nitrate + 2 Reduced ferredoxin => H2O + Nitrite + 2 Oxidized ferredoxin | cytosol | 1.7.7.2 | WP_028006510.1 | -
NODOy: Nitric oxide dioxygenase | NADPH + 2 Nitric oxide + 2 O2 => H+ + NADP+ + 2 Nitrate | cytosol | 1.14.12.17 | WP_051278075.1 | -
UGLYCH: Ureidoglycolate hydrolase | 2 H+ + H2O + (-)-Ureidoglycolate => CO2 + Glyoxylate + 2 Ammonium | cytosol | 3.5.3.19 | - | -

Genes: WP_028007873.1, WP_028007756.1, WP_028007933.1, WP_028009587.1, WP_028007874.1, WP_028007908.1, WP_028006510.1, WP_051278075.1